7,8-dihydroneopterin triphosphate biosynthesis in Gordonia otitidis NBRC 100426

Class: Cofactor biosynthesis. Proteins placed by automatic annotation (unreviewed entries).

Sub-pathway: 7,8-dihydroneopterin triphosphate from GTP
Step 1 of 1: GTP cyclohydrolase I (EC 3.5.4.16). Genes: folE (GOOTI_012_00250, H5TGF8)
  GTP + H2O = 7,8-dihydroneopterin 3'-triphosphate + formate + H(+) [RHEA:17473]
